Organism: Oryza meridionalis
Source: OmeridionalisCyc enzyme list, placed on PMN pathways by enzyme name (computationally predicted pathway/genome database)

Reactions in order:
1. (2E,6E)-farnesyl diphosphate => (-)-β-elemene + diphosphate (EC 4.2.3)
   no enzyme is linked to this step in the database
2. (2E,6E)-farnesyl diphosphate => α-humulene + diphosphate (EC 4.2.3.104)
   enzyme: alpha-humulene synthase, encoded by OMERI02G15620, OMERI01G20730, OMERI03G16340, OMERI03G19980, OMERI04G07430, OMERI04G07510, OMERI04G07570
3. (2E,6E)-farnesyl diphosphate => (-)-β-caryophyllene + diphosphate (EC 4.2.3.57)
   enzyme: alpha-humulene synthase, encoded by OMERI02G15620, OMERI01G20730, OMERI03G16340, OMERI03G19980, OMERI04G07430, OMERI04G07510, OMERI04G07570
   follows step 1

Genes (7): OMERI02G15620, OMERI01G20730, OMERI03G16340, OMERI03G19980, OMERI04G07430, OMERI04G07510, OMERI04G07570

This is the pathway β-caryophyllene biosynthesis

Identifier: PWY-6275
Pathway class: Sesquiterpenoid Biosynthesis
Linked pathways: (2E,6E)-farnesyl diphosphate -> trans, trans-farnesyl diphosphate biosynthesis
Evidence in the reference record: experimental
References: PMID 18574142

Summary (from the reference record of this pathway):
beta-caryophyllene is bicyclic sesquiterpenoid found in the essential oils of Cannabis sativa, Clove and rosemary. The beta-caryophyllene is the first dietary cannabinoid approved by FDA. It selectively binds to the cannabinoid receptor type 1 (CB1) and (CB2). It is used in the treatment regimens of inflamation, pain, osteoporosis and atheroscelerosis [PMID 18574142]. (E)-BCP is identified as a functional nonpsychoactive CB2 receptor ligand in foodstuff and as a macrocyclic antiinflammatory cannabinoid in Cannabis [PMID 18574142]. As a component of clove oil extracted from syzigium, used in herbal medicine to treat pain, it is shown to posses aneasthetic activity [PMID 11482764]. Since it is extensively used as a fragrance chemical in food and cosmetics, its allergen potential was evaluated and shown that it rapidly oxidizes upon exposure to air and the caryophyllene oxide can be a mild skin allergen [PMID 16226832]. The enzyme that catalyzes the cyclization of FPP to form beta-caryophyllene has been characterized from a number of plant species included maize where it has been shown that this trait was lost and regained during cycles of domestication [PMID 18296628].
